# Esam
Organism: Mus musculus (translated from human by orthology)
Evidence: text mining, prediction, high-throughput screens or automatic expansion of pathway diagrams; not curated as such by hand
Identifier: Q925F2
Protein name: Endothelial cell-selective adhesion molecule

Text-mined or predicted regulation:
- Transcription factors without a cited paper, each regulates transcription of Esam: Ctcf, Egr1, Esr1, Stat1, Tfap2c [PAZAR, DoRothEA confidence D]; Ets1 [ARACNe-GTEx, PAZAR, DoRothEA confidence D]; Gata2 [ARACNe-GTEx, ENCODE-proximal, PAZAR, DoRothEA confidence D]